Galactose metabolism in Candidatus Hakubella thermalkaliphila

Class: Carbohydrate metabolism. Proteins placed by automatic annotation (unreviewed entries).

Member: galactokinase (EC 2.7.1.6). Genes: galK (HKBW3S33_01480, A0A6V8PSX6)
  alpha-D-galactose + ATP = alpha-D-galactose 1-phosphate + ADP + H(+) [RHEA:13553]
Member: UDP-glucose--hexose-1-phosphate uridylyltransferase (EC 2.7.7.12). Genes: HKBW3S34_00308 (A0A6V8PAR9)
  alpha-D-galactose 1-phosphate + UDP-alpha-D-glucose = alpha-D-glucose 1-phosphate + UDP-alpha-D-galactose [RHEA:13989]
Other members. Genes: HKBW3S34_00417 (A0A6V8NLG6), HKBW3S33_01747 (A0A6V8P6R1)
